A6KIH5
Organism: Rattus norvegicus (translated from human by orthology)
Evidence: text mining, prediction, high-throughput screens or automatic expansion of pathway diagrams; not curated as such by hand
Identifier: A6KIH5

Text-mined or predicted regulation:
- Transcription factors without a cited paper, each regulates transcription of A6KIH5: A0A8I5ZMQ8 [ENCODE-proximal, PAZAR, DoRothEA confidence D]; Ets1, Fos, Foxa1, Foxp1, Gata2, Gata3, Hnf4a, Tfap2c [PAZAR, DoRothEA confidence D]; Foxj2 [ReMap, DoRothEA confidence D]; Max, Rad21, Usf2 [ENCODE-proximal]; Mitf [HOCOMOCO, PAZAR, DoRothEA confidence C]